Clusters of the STRING functional association network
Organism: Oryctolagus cuniculus

Mixed, incl. COPI-coated vesicle, and Small GTPase superfamily, ARF type: G1SCP2_RABIT, RAB2B, COPB1, CNIH4, GLTP, COPB2, ARF6, ARFGAP2, EMILIN2, TMED2, TMED4, PSD4, TMED10, KDELR3, GORASP1, COPG1, KDELR1, BLZF1, LOC103348008, TMED7, GORASP2, COPZ1, COPA, RAB1A, CYTH4, G1TJN2_RABIT, TMED3, FAM71F2, ARL14, TSGA13, G1TWK5_RABIT, CYTH1, G1TYN0_RABIT, G1U2V7_RABIT, ARF1-2, ARF5, LOC100343501, G1U879_RABIT, ARCN1, ENSOCUP00000028121, COPZ2, IQSEC1, ARF1, USO1, RAB2A, ARF3, CYTH2, COPG2, ENSOCUP00000037839, ENSOCUP00000038397, ENSOCUP00000038748, ARF4-2, ZNF275, ENSOCUP00000042436, ENSOCUP00000043072, GBF1, ENSOCUP00000047425, RAB2A-2, ARFGAP1, ARF4
Mixed, incl. COPI-coated vesicle, and Small GTPase superfamily, ARF type: G1SCP2_RABIT, COPB1, CNIH4, COPB2, ARF6, ARFGAP2, EMILIN2, TMED2, TMED4, TMED10, KDELR3, GORASP1, COPG1, KDELR1, LOC103348008, TMED7, COPZ1, COPA, RAB1A, CYTH4, G1TJN2_RABIT, TMED3, TSGA13, CYTH1, G1TYN0_RABIT, G1U2V7_RABIT, ARF1-2, ARF5, LOC100343501, G1U879_RABIT, ARCN1, ENSOCUP00000028121, COPZ2, IQSEC1, ARF1, USO1, ARF3, CYTH2, COPG2, ENSOCUP00000037839, ENSOCUP00000038397, ENSOCUP00000038748, ARF4-2, ENSOCUP00000042436, ENSOCUP00000043072, GBF1, ENSOCUP00000047425, ARFGAP1, ARF4
COPI-coated vesicle, and COPI coating of Golgi vesicle: G1SCP2_RABIT, COPB1, CNIH4, COPB2, ARFGAP2, TMED2, TMED4, TMED10, KDELR3, GORASP1, COPG1, LOC103348008, TMED7, COPZ1, COPA, RAB1A, G1TJN2_RABIT, TMED3, TSGA13, G1TYN0_RABIT, G1U2V7_RABIT, G1U879_RABIT, ARCN1, ENSOCUP00000028121, COPZ2, ARF1, USO1, COPG2, ENSOCUP00000037839, ENSOCUP00000038397, ENSOCUP00000038748, ARF4-2, ENSOCUP00000042436, ENSOCUP00000043072, GBF1, ENSOCUP00000047425, ARFGAP1, ARF4
COPI vesicle coat, and COPI coating of Golgi vesicle: G1SCP2_RABIT, COPB1, COPB2, ARFGAP2, KDELR3, COPG1, COPZ1, COPA, RAB1A, G1TJN2_RABIT, TSGA13, G1U879_RABIT, ARCN1, COPZ2, ARF1, USO1, COPG2, ENSOCUP00000037839, ENSOCUP00000038397, ENSOCUP00000038748, ARF4-2, ENSOCUP00000043072, GBF1, ENSOCUP00000047425, ARFGAP1, ARF4
COPI vesicle coat, and COPI coating of Golgi vesicle: COPB1, COPB2, ARFGAP2, KDELR3, COPG1, COPZ1, COPA, RAB1A, TSGA13, G1U879_RABIT, ARCN1, COPZ2, ARF1, USO1, COPG2, ENSOCUP00000037839, ENSOCUP00000038748, ARF4-2, ENSOCUP00000043072, GBF1, ARFGAP1
COPI vesicle coat, and COPI coating of Golgi vesicle: COPB1, COPB2, COPG1, COPZ1, COPA, RAB1A, TSGA13, G1U879_RABIT, ARCN1, COPZ2, USO1, COPG2, ENSOCUP00000037839, ENSOCUP00000043072, GBF1
COPI vesicle coat: COPB1, COPB2, COPG1, COPZ1, COPA, G1U879_RABIT, ARCN1, COPZ2, COPG2, ENSOCUP00000043072
Coatomer WD associated region , and Coatomer delta subunit: COPB1, COPB2, COPG1, COPA, ARCN1
Transmembrane emp24 domain-containing protein: TMED2, TMED4, TMED10, TMED7, TMED3, G1TYN0_RABIT, ENSOCUP00000028121, ENSOCUP00000042436
ADP-ribosylation factor 1-5, and Regulation of focal adhesion disassembly: ARF6, CYTH4, CYTH1, ARF1-2, LOC100343501
Golgi Cisternae Pericentriolar Stack Reorganization, and Prenylation: RAB2B, BLZF1, GORASP2, FAM71F2, RAB2A-2
Mixed, incl. COPII-coated vesicle budding, and TRAPP complex: LCA5L, TRAPPC3L, SEC23IP, RAB19, SAR1A, SEC16B, PEF1, PREB, LOC100349893, MCFD2, SEC24A, KLHL12, TRAPPC10, SEC23A, TRAPPC11, SEC13, TRAPPC3, LMAN1L, SEC24D, TRAPPC8, SEC23B, TRAPPC4, TRAPPC1, G1TL88_RABIT, ANKRD40, G1TSM7_RABIT, PDCD6, FILIP1L, FAM222A, TRAPPC2B, DDHD2, LMAN1, TFG, SEC31A, TRAPPC6B, TRAPPC9, ENSOCUP00000028080, SEC24B, TRAPPC5, GALNT7, ENSOCUP00000030867, ENSOCUP00000031214, LOC100348764, TRAPPC12, TRAPPC6A, TRAPPC13, DDHD1, SAR1B, SEC31B, ENSOCUP00000045050, SEC24C, F8
COPII vesicle coat, and DDHD domain: SEC23IP, SAR1A, SEC16B, PEF1, PREB, LOC100349893, MCFD2, SEC24A, KLHL12, SEC23A, SEC13, LMAN1L, SEC24D, SEC23B, ANKRD40, PDCD6, FAM222A, DDHD2, LMAN1, TFG, SEC31A, ENSOCUP00000028080, SEC24B, GALNT7, ENSOCUP00000030867, DDHD1, SAR1B, SEC31B, ENSOCUP00000045050, SEC24C, F8
COPII vesicle coat, and Legume-like lectin: SAR1A, SEC16B, PEF1, PREB, MCFD2, SEC24A, KLHL12, SEC23A, SEC13, LMAN1L, SEC24D, SEC23B, ANKRD40, PDCD6, LMAN1, SEC31A, ENSOCUP00000028080, SEC24B, ENSOCUP00000030867, SAR1B, SEC31B, ENSOCUP00000045050, SEC24C, F8
COPII vesicle coat, and Legume-like lectin: SAR1A, SEC16B, PREB, MCFD2, SEC24A, SEC23A, SEC13, LMAN1L, SEC24D, SEC23B, ANKRD40, LMAN1, SEC31A, ENSOCUP00000028080, SEC24B, SAR1B, SEC31B, SEC24C, F8
COPII vesicle coat: SAR1A, SEC16B, PREB, SEC24A, SEC23A, SEC13, SEC24D, SEC23B, SEC31A, SEC24B, SAR1B, SEC31B, SEC24C
COPII-coated vesicle cargo loading: SEC24A, SEC13, SEC24D, SEC23B, SEC31A, SEC31B
Exosome (RNase complex), and Exosome-associated factor Rrp47/DNA strand repair C1D: RBM27, DIS3L, EXOSC9, RBM7, EXOSC3, MTREX, SUPV3L1, DIS3, SKIV2L, EXOSC2, EXOSC8, PABPN1, RBM26, C1D, TTC37, EXOSC5, EXOSC1, TENT4A, MPHOSPH6, ZCCHC8, G1TKB5_RABIT, LOC100346767, PELO, G1U271_RABIT, EXOSC4, ZFC3H1, G1U7B3_RABIT, U3KNN8_RABIT, WDR61, ENSOCUP00000028414, LOC108178622, ENSOCUP00000031966, DIS3L2, HBS1L, ENSOCUP00000042564, ENSOCUP00000042948, ENSOCUP00000044965, ZCCHC7, EXOSC10, EXOSC7
Exosome (RNase complex), and Exosome-associated factor Rrp47/DNA strand repair C1D: DIS3L, EXOSC9, EXOSC3, MTREX, SUPV3L1, DIS3, SKIV2L, EXOSC2, EXOSC8, C1D, TTC37, EXOSC5, EXOSC1, MPHOSPH6, G1TKB5_RABIT, LOC100346767, PELO, G1U271_RABIT, EXOSC4, G1U7B3_RABIT, U3KNN8_RABIT, WDR61, ENSOCUP00000028414, LOC108178622, DIS3L2, HBS1L, ENSOCUP00000042564, ENSOCUP00000042948, ENSOCUP00000044965, EXOSC10, EXOSC7
Exosome (RNase complex), and Exosome-associated factor Rrp47/DNA strand repair C1D: DIS3L, EXOSC9, EXOSC3, MTREX, SUPV3L1, DIS3, EXOSC2, EXOSC8, C1D, EXOSC5, EXOSC1, MPHOSPH6, G1TKB5_RABIT, LOC100346767, G1U271_RABIT, EXOSC4, G1U7B3_RABIT, U3KNN8_RABIT, ENSOCUP00000028414, LOC108178622, DIS3L2, ENSOCUP00000042564, ENSOCUP00000042948, ENSOCUP00000044965, EXOSC10, EXOSC7
TRAPP complex, and Lebercilin-like: LCA5L, TRAPPC3L, RAB19, TRAPPC10, TRAPPC11, TRAPPC3, TRAPPC8, TRAPPC4, TRAPPC1, G1TL88_RABIT, G1TSM7_RABIT, FILIP1L, TRAPPC2B, TRAPPC6B, TRAPPC9, TRAPPC5, ENSOCUP00000031214, LOC100348764, TRAPPC12, TRAPPC6A, TRAPPC13
TRAPP complex: TRAPPC3L, TRAPPC10, TRAPPC11, TRAPPC3, TRAPPC8, TRAPPC4, TRAPPC1, G1TL88_RABIT, TRAPPC2B, TRAPPC6B, TRAPPC9, TRAPPC5, LOC100348764, TRAPPC12, TRAPPC6A, TRAPPC13
TRAPP complex: TRAPPC10, TRAPPC11, TRAPPC8, TRAPPC4, TRAPPC1, TRAPPC6B, TRAPPC9, TRAPPC5, TRAPPC12, TRAPPC13
Trafficking protein particle complex subunit, and TRAPPII protein complex: TRAPPC10, TRAPPC8, TRAPPC4, TRAPPC1, TRAPPC6B
Exosome (RNase complex), and Exosome-associated factor Rrp47/DNA strand repair C1D: DIS3L, EXOSC9, EXOSC3, MTREX, DIS3, EXOSC2, EXOSC8, C1D, EXOSC5, EXOSC1, MPHOSPH6, G1TKB5_RABIT, LOC100346767, EXOSC4, ENSOCUP00000028414, LOC108178622, ENSOCUP00000042948, ENSOCUP00000044965, EXOSC10, EXOSC7
Mixed, incl. Activation of phospholipase D activity, and Arfaptin family: GEM, ARL1, CCDC185, ACBD3, ARFIP2, GOLGA4, GOLGA1, ENSOCUP00000030048, ARFIP1, GOLGB1, TIGD4, ENSOCUP00000040560, GOLGA3, LOC100352725, ENSOCUP00000049908
Arfaptin family, and ADP-ribosylation factor family: ARFIP2, GOLGA4, ENSOCUP00000030048, ARFIP1, TIGD4, ENSOCUP00000049908
Mixed, incl. Golgin subfamily A, and Golgi-dynamics membrane-trafficking: GEM, ACBD3, GOLGA1, GOLGB1, ENSOCUP00000040560, GOLGA3, LOC100352725
Nuclear exosome (RNase complex), and rRNA-processing arch domain: DIS3L, EXOSC9, EXOSC3, MTREX, DIS3, EXOSC2, EXOSC8, C1D, EXOSC5, EXOSC1, MPHOSPH6, EXOSC4, ENSOCUP00000044965, EXOSC10, EXOSC7
Mixed, incl. RAB geranylgeranylation, and HOPS complex: RILP, RAB7A, VPS8, VPS33A, RABGGTA, GAPVD1, RAB22A, RAB15, VPS18, TBC1D8B, GDI2, RBSN, OSBPL1A, MON1A, RAB3GAP2, RAB5A, VPS16, ALS2, CHM, RAB5C, RAB14, RAB5B, VPS45, RAB38, ANKFY1, RABGEF1, TBC1D15, GDI1, RAB18, VPS11, GAREM2, RABEP2, MON1B, RAB32, RAB39A, RAB26, RAB4B, VPS39, G1U8W6_RABIT, U3KN82_RABIT, TGFBRAP1, RAB17, RABGGTB, RAB7B, CCZ1, ENSOCUP00000036056, ENSOCUP00000036322, ENSOCUP00000036787, RAB21, ANKRD27, VPS33B, VPS41, VIPAS39, RAB34, LOC100350986, RAB3GAP1, ENSOCUP00000049916
Mixed, incl. HOPS complex, and Mon1-Ccz1 complex: RAB7A, VPS8, VPS33A, GAPVD1, RAB22A, VPS18, TBC1D8B, GDI2, RBSN, MON1A, RAB5A, VPS16, ALS2, RAB5C, RAB5B, VPS45, ANKFY1, RABGEF1, TBC1D15, VPS11, RABEP2, MON1B, RAB4B, VPS39, TGFBRAP1, RAB17, RAB7B, CCZ1, ENSOCUP00000036056, ENSOCUP00000036322, ENSOCUP00000036787, VPS33B, VPS41, VIPAS39
Mixed, incl. HOPS complex, and Mon1-Ccz1 complex: RAB7A, VPS8, VPS33A, VPS18, GDI2, RBSN, MON1A, VPS16, RAB5C, RAB5B, VPS45, TBC1D15, VPS11, MON1B, VPS39, TGFBRAP1, RAB7B, CCZ1, VPS33B, VPS41, VIPAS39
HOPS complex, and CORVET complex: VPS8, VPS33A, VPS18, VPS16, VPS11, VPS39, TGFBRAP1, VPS33B, VPS41, VIPAS39
HOPS complex: VPS33A, VPS16, VPS11, VPS39, VPS41
Mon1-Ccz1 complex, and Lipid droplet: RAB7A, MON1A, TBC1D15, RAB7B, CCZ1
Mixed, incl. VPS9 domain, and Golgi to lysosome transport: GAPVD1, RAB22A, TBC1D8B, RAB5A, ALS2, ANKFY1, RABGEF1, RABEP2, RAB4B, RAB17, ENSOCUP00000036056, ENSOCUP00000036322, ENSOCUP00000036787
VPS9 domain, and Rabaptin: RAB5A, ALS2, RABGEF1, RABEP2, RAB17
Nuclear exosome (RNase complex): EXOSC9, EXOSC3, MTREX, DIS3, EXOSC2, EXOSC8, EXOSC5, EXOSC4, EXOSC10, EXOSC7
U4 snRNA 3-end processing: EXOSC9, EXOSC3, DIS3, EXOSC8, EXOSC4
Rab subfamily of small GTPases, and GDP dissociation inhibitor: RILP, RABGGTA, RAB15, OSBPL1A, RAB3GAP2, CHM, RAB14, RAB38, GDI1, RAB18, GAREM2, RAB32, RAB39A, RAB26, G1U8W6_RABIT, U3KN82_RABIT, RABGGTB, RAB21, ANKRD27, RAB34, LOC100350986, RAB3GAP1, ENSOCUP00000049916
